Glycine biosynthesis in Marilutibacter alkalisoli

Class: Amino-acid biosynthesis. Proteins placed by automatic annotation (unreviewed entries).

Sub-pathway: glycine from L-serine
Step 1 of 1: glycine hydroxymethyltransferase (EC 2.1.2.1). Genes: glyA (FKV23_13460, A0A514BVB4)
  (6R)-5,10-methylene-5,6,7,8-tetrahydrofolate + glycine + H2O = (6S)-5,6,7,8-tetrahydrofolate + L-serine [RHEA:15481]
